One subsystem of Haecon_GEMv08 (haecon-GEM), a genome-scale metabolic model of Haemonchus contortus: 12 reactions.

1. Binding of Betaglucans with Glycocholate
   glycocholate + Beta-Glucans => Beta Glucan-Glycocholate Complex  (extracellular)
   Evidence: PMID 19119839, 19337540, 17251929

2. Binding of Betaglucans with Taurocholate
   taurocholate + Beta-Glucans => Beta Glucan-Taurocholic Acid Complex  (extracellular)
   Evidence: PMID 19119839, 19337540, 17251929

3. Binding of Betaglucans with Taurodeoxycholate
   Beta-Glucans + taurodeoxycholate => Beta Glucan-Taurodeoxycholic Acid Complex  (extracellular)
   Evidence: PMID 19119839, 19337540, 17251929

4. Binding of Guar Gums with Deoxyxholic Acid
   3alpha,12alpha-dihydroxy-5beta-cholanate + Gums => Guar Gum-Deoxyxholic Acid Complex  (extracellular)
   Evidence: PMID 21611850, 7825524

5. Binding of Guar Gums with Glycocholate
   glycocholate + Gums => Guar Gum-Glycocholate Complex  (extracellular)
   Evidence: PMID 21611850, 7825524

6. Binding of Guar Gums with Taurocholate
   taurocholate + Gums => Guar Gum-Taurocholic Acid Complex  (extracellular)
   Evidence: PMID 21611850, 7825524

7. Binding of Pectins with Deoxycholic Acid
   H+ + 3alpha,12alpha-dihydroxy-5beta-cholanate + Pectin => Pectin-Deoxycholic Acid Complex  (extracellular)
   Evidence: PMID 16925468, 12537466, 9808647

8. Binding of Pectins with Glycocholate
   glycocholate + H+ + Pectin => Pectin-Glycocholate Complex  (extracellular)
   Evidence: PMID 16925468, 12537466, 9808647

9. Binding of Pectins with Taurocholate
   H+ + taurocholate + Pectin => Pectin-Taurocholic Acid Complex  (extracellular)
   Evidence: PMID 16925468, 12537466, 9808647

10. Binding of Psyllium with Glycocholate
   glycocholate + Psyllium => Psillium-Glycocholic Acid Complex  (extracellular)

11. Binding of Psyllium with Taurocholate
   taurocholate + Psyllium => Psyllium-Taurocholic Acid Complex  (extracellular)

12. Binding of Psyllium with Taurodeoxycholate
   taurodeoxycholate + Psyllium => Psyllium-Taurodeoxycholic Acid Complex  (extracellular)

Subsystem: Dietary fiber binding